A KEGG organism pathway
Organism: Pseudonocardia petroleophila (Prokaryotes > Bacteria > Actinomycetota > Pseudonocardia)
The steps and any description are KEGG's general ones. This genome's genes are matched to them by orthology.

Genes:
H6H00_02995: AMP-binding protein [K15868; EC 6.2.1.7]

This pathway is Secondary bile acid biosynthesis - Pseudonocardia petroleophila.
KEGG pathway ppel00121
Class: Metabolism > Lipid metabolism

The secondary bile acids are derived from the primary bile acids by the enzymatic action of intestinal bacteria through the process of deconjugation and dehydroxylation. The secondary bile acids in humans include deoxycholic acid and lithocholic acid, formed from the 7alpha-dehydroxylation of cholic acid and chenodeoxycholic acid, respectively.
